# Terpenoid backbone biosynthesis - Pseudoalteromonas maricaloris DSM 15914
KEGG pathway pmaz00900
Organism: Pseudoalteromonas maricaloris DSM 15914 (Prokaryotes > Bacteria > other Gammaproteobacteria > Pseudoalteromonas)
Projected from a reference pathway through KEGG orthologs, so not all of it need apply to this organism.
Class: Metabolism > Metabolism of terpenoids and polyketides

C5 isoprenoid biosynthesis, non-mevalonate pathway (module M00096, partly present)
(1) D-Glyceraldehyde 3-phosphate + Pyruvate <=> 1-Deoxy-D-xylulose 5-phosphate. Pyruvate + D-Glyceraldehyde 3-phosphate <=> 1-Deoxy-D-xylulose 5-phosphate + CO2 (R05636, EC 2.2.1.7). Catalysed by 1-deoxy-D-xylulose-5-phosphate synthase: dxs (R5H13_14110).
(2) 1-Deoxy-D-xylulose 5-phosphate => 2-C-Methyl-D-erythritol 4-phosphate. 2-C-Methyl-D-erythritol 4-phosphate + NADP+ <=> 1-Deoxy-D-xylulose 5-phosphate + NADPH + H+ (R05688, EC 1.1.1.267). Catalysed by 1-deoxy-D-xylulose-5-phosphate reductoisomerase: ispC (R5H13_12105).
(3) 2-C-Methyl-D-erythritol 4-phosphate => 4-(Cytidine 5'-diphospho)-2-C-methyl-D-erythritol. 2-C-Methyl-D-erythritol 4-phosphate + CTP <=> 4-(Cytidine 5'-diphospho)-2-C-methyl-D-erythritol + Diphosphate (R05633, EC 2.7.7.60). Catalysed by 2-C-methyl-D-erythritol 4-phosphate cytidylyltransferase: ispD (R5H13_03365).
(4) 4-(Cytidine 5'-diphospho)-2-C-methyl-D-erythritol => 2-Phospho-4-(cytidine 5'-diphospho)-2-C-methyl-D-erythritol. 4-(Cytidine 5'-diphospho)-2-C-methyl-D-erythritol + ATP <=> 2-Phospho-4-(cytidine 5'-diphospho)-2-C-methyl-D-erythritol + ADP (R05634, EC 2.7.1.148). Catalysed by 4-diphosphocytidyl-2-C-methyl-D-erythritol kinase: ispE (R5H13_04105).
(5) 2-Phospho-4-(cytidine 5'-diphospho)-2-C-methyl-D-erythritol => 2-C-Methyl-D-erythritol 2,4-cyclodiphosphate. 2-Phospho-4-(cytidine 5'-diphospho)-2-C-methyl-D-erythritol <=> 2-C-Methyl-D-erythritol 2,4-cyclodiphosphate + CMP (R05637, EC 4.6.1.12). Catalysed by 2-C-methyl-D-erythritol 2,4-cyclodiphosphate synthase: ispF (R5H13_03370).
(6) 2-C-Methyl-D-erythritol 2,4-cyclodiphosphate => 1-Hydroxy-2-methyl-2-butenyl 4-diphosphate. 2-C-Methyl-D-erythritol 2,4-cyclodiphosphate + 2 Reduced ferredoxin <=> 1-Hydroxy-2-methyl-2-butenyl 4-diphosphate + H2O + 2 Oxidized ferredoxin (R08689, EC 1.17.7.1). Catalysed by (E)-4-hydroxy-3-methylbut-2-enyl-diphosphate synthase: ispG (R5H13_03200). Alternatively: 1-Hydroxy-2-methyl-2-butenyl 4-diphosphate + H2O + Oxidized flavodoxin <=> 2-C-Methyl-D-erythritol 2,4-cyclodiphosphate + Reduced flavodoxin (R10859, EC 1.17.7.3). Catalysed by (E)-4-hydroxy-3-methylbut-2-enyl-diphosphate synthase: ispG.
(7) 1-Hydroxy-2-methyl-2-butenyl 4-diphosphate => Isopentenyl diphosphate. 1-Hydroxy-2-methyl-2-butenyl 4-diphosphate + 2 Reduced ferredoxin + 2 H+ <=> Isopentenyl diphosphate + 2 Oxidized ferredoxin + H2O (R05884, EC 1.17.7.4). Catalysed by 4-hydroxy-3-methylbut-2-en-1-yl diphosphate reductase: ispH (R5H13_12750).
(8) Isopentenyl diphosphate <=> Dimethylallyl diphosphate. Reaction R01123. No gene is listed for this step.

C10-C20 isoprenoid biosynthesis, bacteria (module M00364, partly present)
(1) Dimethylallyl diphosphate + Isopentenyl diphosphate => Geranyl diphosphate. Dimethylallyl diphosphate + Isopentenyl diphosphate <=> Diphosphate + Geranyl diphosphate (R01658, EC 2.5.1.1). Catalysed by farnesyl diphosphate synthase: ispA (R5H13_14105).
(2) Geranyl diphosphate + Isopentenyl diphosphate => trans,trans-Farnesyl diphosphate. Geranyl diphosphate + Isopentenyl diphosphate <=> Diphosphate + trans,trans-Farnesyl diphosphate (R02003, EC 2.5.1.10). Catalysed by farnesyl diphosphate synthase: ispA.
(3) trans,trans-Farnesyl diphosphate + Isopentenyl diphosphate => Geranylgeranyl diphosphate. Reaction R02061. No gene is listed for this step.

Further reactions
- Acetyl-CoA <=> Acetoacetyl-CoA. 2 Acetyl-CoA <=> CoA + Acetoacetyl-CoA (R00238, EC 2.3.1.9). Catalysed by acetyl-CoA C-acetyltransferase: R5H13_10460.
- trans-Anhydromevalonate 5-phosphate => Isopentenyl phosphate. trans-Anhydromevalonate 5-phosphate <=> Isopentenyl phosphate + CO2 (R12895, EC 4.1.1.126). Catalysed by flavin prenyltransferase: R5H13_02905.
- 1-Hydroxy-2-methyl-2-butenyl 4-diphosphate => Dimethylallyl diphosphate. Dimethylallyl diphosphate + 2 Oxidized ferredoxin + H2O <=> 1-Hydroxy-2-methyl-2-butenyl 4-diphosphate + 2 Reduced ferredoxin + 2 H+ (R08210, EC 1.17.7.4). Catalysed by 4-hydroxy-3-methylbut-2-en-1-yl diphosphate reductase: ispH.
- trans,trans-Farnesyl diphosphate => di-trans,poly-cis-Undecaprenyl diphosphate. trans,trans-Farnesyl diphosphate + 8 Isopentenyl diphosphate <=> di-trans,poly-cis-Undecaprenyl diphosphate + 8 Diphosphate (R06447, EC 2.5.1.31). Catalysed by undecaprenyl diphosphate synthase: R5H13_12115.
- trans,trans-Farnesyl diphosphate => all-trans-Octaprenyl diphosphate. trans,trans-Farnesyl diphosphate + 5 Isopentenyl diphosphate <=> all-trans-Octaprenyl diphosphate + 5 Diphosphate (R09248, EC 2.5.1.90). Catalysed by octaprenyl-diphosphate synthase: ispB (R5H13_15475).
